A KEGG organism pathway
Organism: Leucobacter tenebrionis (Prokaryotes > Bacteria > Actinomycetota > Leucobacter)
The steps and any description are KEGG's general ones. This genome's genes are matched to them by orthology.

Reactions
Formaldehyde => Formate. Formaldehyde + NAD+ + H2O <=> Formate + NADH + H+ (R00604, EC 1.2.1.46). Catalysed by glutathione-independent formaldehyde dehydrogenase: fdhA (KVY00_05240).
Chloroacetaldehyde => Chloroacetic acid. Chloroacetaldehyde + NAD+ + H2O <=> Chloroacetic acid + NADH + H+ (R05286, EC 1.2.1.3). Catalysed by aldehyde dehydrogenase (NAD+): KVY00_11315.
Chloroacetic acid => Glycolate. Chloroacetic acid + H2O <=> Glycolate + Hydrochloric acid (R05287, EC 3.8.1.2). Catalysed by 2-haloacid dehalogenase: KVY00_08785, KVY00_08795.
trans-3-Chloro-2-propene-1-ol => trans-3-Chloroallyl aldehyde. trans-3-Chloro-2-propene-1-ol + NAD+ <=> trans-3-Chloroallyl aldehyde + NADH + H+ (R05233, EC 1.1.1.1). Catalysed by S-(hydroxymethyl)glutathione dehydrogenase / alcohol dehydrogenase: KVY00_11535, KVY00_12250; alcohol dehydrogenase, propanol-preferring: KVY00_10405.
trans-3-Chloroallyl aldehyde => trans-3-Chloroacrylic acid. trans-3-Chloroallyl aldehyde + H2O <=> trans-3-Chloroacrylic acid + 2 H+ (R05237, EC 1.2.1.3). Catalysed by aldehyde dehydrogenase (NAD+): KVY00_11315.
cis-3-Chloro-2-propene-1-ol => cis-3-Chloroallyl aldehyde. cis-3-Chloro-2-propene-1-ol + NAD+ <=> cis-3-Chloroallyl aldehyde + NADH + H+ (R05234, EC 1.1.1.1). Catalysed by S-(hydroxymethyl)glutathione dehydrogenase / alcohol dehydrogenase: KVY00_11535, KVY00_12250; alcohol dehydrogenase, propanol-preferring: KVY00_10405.
cis-3-Chloroallyl aldehyde => cis-3-Chloroacrylic acid. cis-3-Chloroallyl aldehyde + H2O <=> cis-3-Chloroacrylic acid + 2 H+ (R05238, EC 1.2.1.3). Catalysed by aldehyde dehydrogenase (NAD+): KVY00_11315.

The pathway described above: Chloroalkane and chloroalkene degradation - Leucobacter tenebrionis
KEGG pathway ltn00625
Class: Metabolism > Xenobiotics biodegradation and metabolism
